# RNA biosynthesis > organelle machinery > RNA polymerase activities > plastid-encoded RNA polymerase (PEP) complex > essential co-factor components > component PAP4/FSD3

Organism: Aegilops tauschii
Source: MapMan bin assignment (PLAZA 5.0)

Genes assigned to this bin (1):
- AET7Gv20243100

Identifier: 15.6.1.2.2.4
Parent bin: RNA biosynthesis > organelle machinery > RNA polymerase activities > plastid-encoded RNA polymerase (PEP) complex > essential co-factor components
